# Phosphonate and phosphinate metabolism - Hungatella hathewayi
KEGG pathway hhj00440
Organism: Hungatella hathewayi (Prokaryotes > Bacteria > Clostridia > Hungatella)
Derived from the reference map by orthology, which does not show that the pathway is active here.
Class: Metabolism > Metabolism of other amino acids

[Reactions]
  Phosphoenolpyruvate <=> 3-Phosphonopyruvate (R00661, EC 5.4.2.9). Catalysed by phosphoenolpyruvate phosphomutase / 2-hydroxyethylphosphonate cytidylyltransferase: aepX (NQ487_01265), aepX (NQ487_01315).
  3-Phosphonopyruvate => Phosphonoacetaldehyde. 3-Phosphonopyruvate <=> Phosphonoacetaldehyde + CO2 (R04053, EC 4.1.1.82). Catalysed by phosphonopyruvate decarboxylase: aepY (NQ487_01305).
